Glutathione biosynthesis in Buteo japonicus

Class: Sulfur metabolism. Proteins placed by automatic annotation (unreviewed entries).

Sub-pathway: glutathione from L-cysteine and L-glutamate
Step 1 of 2: glutamate--cysteine ligase (EC 6.3.2.2). Genes: ENSBJAG00000016380.1 (A0A8C0C2G0)
  L-cysteine + L-glutamate + ATP = gamma-L-glutamyl-L-cysteine + ADP + phosphate + H(+) [RHEA:13285]
Step 2 of 2: glutathione synthase (EC 6.3.2.3). Genes: ENSBJAG00000008440.1 (A0A8C0B762)
  gamma-L-glutamyl-L-cysteine + glycine + ATP = glutathione + ADP + phosphate + H(+) [RHEA:13557]
Step 2 of 2: glutathione synthase (EC 6.3.2.3). Genes: ENSBJAG00000008440.1 (A0A8C0HL16)
  gamma-L-glutamyl-L-cysteine + glycine + ATP = glutathione + ADP + phosphate + H(+) [RHEA:13557]
  gamma-L-glutamyl-(2S)-2-aminobutanoate + glycine + ATP = ophthalmate + ADP + phosphate + H(+) [RHEA:72075]

Not placed at a step:
Other members. Genes: ENSBJAG00000007126.1 (A0A8C0B1Q5)
